A KEGG organism pathway
Organism: Kutzneria sp. CA-103260 (Prokaryotes > Bacteria > Actinomycetota > Kutzneria)
The steps and any description are KEGG's general ones. This genome's genes are matched to them by orthology.

[Genes]
- JJ691_00010: 16S ribosomal RNA [K01977]
- JJ691_17000: 16S ribosomal RNA [K01977]
- JJ691_66990: 16S ribosomal RNA [K01977]
- JJ691_79230: 16S ribosomal RNA [K01977]
- JJ691_00020: 23S ribosomal RNA [K01980]
- JJ691_17010: 23S ribosomal RNA [K01980]
- JJ691_66980: 23S ribosomal RNA [K01980]
- JJ691_79240: 23S ribosomal RNA [K01980]
- JJ691_00030: 5S ribosomal RNA [K01985]
- JJ691_17020: 5S ribosomal RNA [K01985]
- JJ691_66970: 5S ribosomal RNA [K01985]
- JJ691_79250: 5S ribosomal RNA [K01985]
- rpsA_1 (JJ691_51970): 30S ribosomal protein S1 [K02945]
- rpsB (JJ691_93040): 30S ribosomal protein S2 [K02967]
- rpsC (JJ691_84200): 30S ribosomal protein S3 [K02982]
- rpsD (JJ691_84430): 30S ribosomal protein S4 [K02986]
- rpsE (JJ691_84310): 30S ribosomal protein S5 [K02988]
- rpsF (JJ691_78360): 30S ribosomal protein S6 [K02990]
- rpsG (JJ691_84100): 30S ribosomal protein S7 [K02992]
- rpsH (JJ691_84280): 30S ribosomal protein S8 [K02994]
- rpsI (JJ691_84620): 30S ribosomal protein S9 [K02996]
- rpsJ (JJ691_84130): 30S ribosomal protein S10 [K02946]
- rpsK (JJ691_84420): 30S ribosomal protein S11 [K02948]
- rpsL (JJ691_84090): 30S ribosomal protein S12 [K02950]
- rpsM (JJ691_84410): 30S ribosomal protein S13 [K02952]
- rpsN_1 (JJ691_71060): 30S ribosomal protein S14 [K02954]
- rpsN_2 (JJ691_84270): 30S ribosomal protein S14 [K02954]
- rpsO (JJ691_94050): 30S ribosomal protein S15 [K02956]
- rpsP (JJ691_92850): 30S ribosomal protein S16 [K02959]
- JJ691_84230: 30S ribosomal protein S17 [K02961]
- rpsR_1 (JJ691_71070): 30S ribosomal protein S18 [K02963]
- rpsR_2 (JJ691_78340): 30S ribosomal protein S18 [K02963]
- rpsS (JJ691_84180): 30S ribosomal protein S19 [K02965]
- rpsT (JJ691_57810): 30S ribosomal protein S20 [K02968]
- rplA (JJ691_83860): 50S ribosomal protein L1 [K02863]
- rplB (JJ691_84170): 50S ribosomal protein L2 [K02886]
- rplC (JJ691_84140): 50S ribosomal protein L3 [K02906]
- rplD (JJ691_84150): 50S ribosomal protein L4 [K02926]
- rplE (JJ691_84260): 50S ribosomal protein L5 [K02931]
- rplF (JJ691_84290): 50S ribosomal protein L6 [K02933]
- rplI (JJ691_78330): 50S ribosomal protein L9 [K02939]
- rplJ (JJ691_83880): 50S ribosomal protein L10 [K02864]
- rplK_1 (JJ691_37270): 50S ribosomal protein L11 [K02867]
- rplK_2 (JJ691_83850): 50S ribosomal protein L11 [K02867]
- rplL (JJ691_83890): 50S ribosomal protein L7/L12 [K02935]
- rplM (JJ691_84610): 50S ribosomal protein L13 [K02871]
- rplN (JJ691_84240): 50S ribosomal protein L14 [K02874]
- rplO (JJ691_84330): 50S ribosomal protein L15 [K02876]
- rplP (JJ691_84210): 50S ribosomal protein L16 [K02878]
- rplQ (JJ691_84450): 50S ribosomal protein L17 [K02879]
- rplR (JJ691_84300): 50S ribosomal protein L18 [K02881]
- rplS (JJ691_92890): 50S ribosomal protein L19 [K02884]
- rplT (JJ691_103660): 50S ribosomal protein L20 [K02887]
- rplU (JJ691_58110): 50S ribosomal protein L21 [K02888]
- rplV (JJ691_84190): 50S ribosomal protein L22 [K02890]
- rplW (JJ691_84160): 50S ribosomal protein L23 [K02892]
- rplX (JJ691_84250): 50S ribosomal protein L24 [K02895]
- rplY (JJ691_69780): 50S ribosomal protein L25/general stress protein Ctc [K02897]
- rpmA (JJ691_58100): 50S ribosomal protein L27 [K02899]
- rpmB_1 (JJ691_71040): 50S ribosomal protein L28 [K02902]
- rpmB_2 (JJ691_92200): 50S ribosomal protein L28 [K02902]
- rpmC (JJ691_84220): 50S ribosomal protein L29 [K02904]
- rpmD (JJ691_84320): 50S ribosomal protein L30 [K02907]
- rpmE_1 (JJ691_71020): 50S ribosomal protein L31 [K02909]
- rpmE_2 (JJ691_89810): 50S ribosomal protein L31 [K02909]
- rpmF_1 (JJ691_71010): 50S ribosomal protein L32 [K02911]
- rpmF_2 (JJ691_92410): 50S ribosomal protein L32 [K02911]
- rpmG_1 (JJ691_71050): 50S ribosomal protein L33 [K02913]
- rpmG_2 (JJ691_83770): 50S ribosomal protein L33 [K02913]
- rpmH (JJ691_77700): 50S ribosomal protein L34 [K02914]
- JJ691_103650: 50S ribosomal protein L35 [K02916]
- JJ691_84400: 50S ribosomal protein L36 [K02919]

Name of this pathway: Ribosome - Kutzneria sp. CA-103260
KEGG pathway kut03010
Class: Genetic Information Processing > Translation
